Proline Metabolism (SMP0386065, PW394666)

Organism: Phascolarctobacterium succinatutens YIT 12067
Category: Metabolite Pathway / Metabolic
Propagated by homology from SMP0000815

Summary
The creation of L-proline in E. coli starts with L-glutamic acid being phosphorylated through an ATP driven glutamate 5-kinase resulting in a L-glutamic acid 5-phosphate. This compound is then reduced through an NADPH driven gamma glutamyl phosphate reductase resulting in the release of a phosphate, an NADP and a L-glutamic gamma-semialdehyde. L-glutamic gamma-semialdehyde is dehydrated spontaneously, resulting in a release of water,hydrogen ion and 1-Pyrroline-5-carboxylic acid. The latter compound is reduced by an NADPH driven pyrroline-5-carboxylate reductase which is then reduced to L-proline. L-proline works as a repressor of the pyrroline-5-carboxylate reductase enzyme and glutamate 5-kinase. Three genetic loci, proA, proB and proC control the biosynthesis of L-proline in E. coli.The pathway begins with a reaction that is catalyzed by γ-glutamyl kinase, which is encoded by proB. Next, NADPH-dependent reduction of γ-glutamyl phosphate to glutamate-5-semialdehyde, occurs through catalyzation by glutamate-5-semialdehyde dehydrogenase, encoded by proA. Following this, both enzymes join together in a multimeric bi-functional enzyme complex called γ-glutamyl kinase-GP-reductase multienzyme complex. This formation is thought to protect the highly labile glutamyl phosphate from the antagonistic nucleophilic and aqueous environment found in the cell. Finally, NADPH-dependent pyrroline-5-carboxylate reductase encoded by proC catalyzes the reduction of pyrroline 5-carboxylate into L-proline. Proline is metabolized in E. coli by returning to the form of L-glutamate, which is then degraded to α-ketoglutarate,which serves as an intermediary of the TCA cycle. Interestingly enough, L-glutamate, the obligate intermediate of the proline degradation pathway, is not able to serve as an outright source of carbon and energy for E. coli, because the rate at which glutamate transport supplies exogenous glutamate is not adequate. The process by which proline is turned into L-glutamate starts with L-proline interacting with ubiquinone through a bifunctional protein putA resulting in an ubiquinol, a hydrogen ion and a 1-pyrroline-5-carboxylic acid. The latter compound is then hydrated spontaneously resulting in a L-glutamic gamma-semialdehyde. This compound is then processed by interacting with water through an NAD driven bifunctional protein putA resulting in a hydrogen ion, NADH and L-glutamic acid.

Reactions among these elements
1. L-Glutamic γ-semialdehyde <=> 1-Pyrroline-5-carboxylic acid
2. 1-Pyrroline-5-carboxylic acid + Hydrogen Ion + NADPH => NADP + L-Proline; catalyst: pyrroline-5-carboxylate reductase, Pyrroline-5-carboxylate reductase

Proteins
Gamma-glutamyl phosphate reductase; Pyrroline-5-carboxylate reductase; ALDEHYDE DEHYDROGENASE; Glutamate 5-kinase

Genes in the diagram
proA, proC, HMPREF9443_01843, proB, HMPREF9443_01770, HMPREF9443_01771, HMPREF9443_01772

Compounds and other labels in the diagram
1-Pyrroline-5-carboxylic acid; Adenosine diphosphate; Adenosine triphosphate; Hydrogen Ion; L-Glutamic acid; L-Glutamic acid 5-phosphate; L-Glutamic γ-semialdehyde; L-Proline; NAD; NADH; NADP; NADPH; Phosphate; Protein; Ubiquinol-1; Ubiquinone-1; Water